A KEGG organism pathway
Organism: Borrelia garinii subsp. bavariensis (Prokaryotes > Bacteria > Spirochaetota > Borreliella)
Derived from the reference map by orthology, which does not show that the pathway is active here.

Reactions
Propanoyl phosphate <=> Propanoyl-CoA. Propanoyl-CoA + Orthophosphate <=> Propanoyl phosphate + CoA (R00921, EC 2.3.1.8). Catalysed by phosphate acetyltransferase: pta (BG0602).
Propanoate <=> Propanoyl phosphate. ATP + Propanoate <=> ADP + Propanoyl phosphate (R01353, EC 2.7.2.1). Catalysed by acetate kinase: ackA (BG0641).
2-Hydroxybutanoic acid <=> 2-Oxobutanoate. 2-Hydroxybutanoic acid + NAD+ <=> 2-Oxobutanoate + NADH + H+ (R01000, EC 1.1.1.27). Catalysed by L-lactate dehydrogenase: ldh (BG0088).
Glycerone phosphate => Methylglyoxal. Glycerone phosphate <=> Methylglyoxal + Orthophosphate (R01016, EC 4.2.3.3). Catalysed by methylglyoxal synthase: BG0363.

Name of this pathway: Propanoate metabolism - Borrelia garinii subsp. bavariensis
KEGG pathway bga00640
Class: Metabolism > Carbohydrate metabolism
